Amino sugar and nucleotide sugar metabolism - Drosophila sechellia
KEGG pathway dse00520
Organism: Drosophila sechellia (Eukaryotes > Animals > Insects > Diptera)
Genes are placed on KEGG's reference pathway by orthology. The organism may not use every step.
Class: Metabolism > Glycan biosynthesis and metabolism

UDP-GlcNAc biosynthesis, eukaryotes, Fru-6P => UDP-GlcNAc (module M00892, complete in this genome)
1) D-Fructose 6-phosphate => D-Glucosamine 6-phosphate. L-Glutamine + D-Fructose 6-phosphate <=> L-Glutamate + D-Glucosamine 6-phosphate (R00768, EC 2.6.1.16). Catalysed by glutamine---fructose-6-phosphate transaminase (isomerizing): Gfat1 (6613776), Gfat2 (6618756).
2) D-Glucosamine 6-phosphate => N-Acetyl-D-glucosamine 6-phosphate. Acetyl-CoA + D-Glucosamine 6-phosphate <=> CoA + N-Acetyl-D-glucosamine 6-phosphate (R02058, EC 2.3.1.4). Catalysed by glucosamine-phosphate N-acetyltransferase: Gnpnat (6612734).
3) N-Acetyl-D-glucosamine 6-phosphate <=> N-Acetyl-alpha-D-glucosamine 1-phosphate (R08193, EC 5.4.2.3). Catalysed by phosphoacetylglucosamine mutase: nst (6605460).
4) N-Acetyl-alpha-D-glucosamine 1-phosphate => UDP-N-acetyl-alpha-D-glucosamine. UTP + N-Acetyl-alpha-D-glucosamine 1-phosphate <=> Diphosphate + UDP-N-acetyl-alpha-D-glucosamine (R00416, EC 2.7.7.23). Catalysed by UDP-N-acetylglucosamine/UDP-N-acetylgalactosamine diphosphorylase: mmy (6613630).

UDP-Glc biosynthesis, Glc => UDP-Glc (module M00549, complete in this genome)
1) alpha-D-Glucose => alpha-D-Glucose 6-phosphate. ATP + alpha-D-Glucose <=> ADP + alpha-D-Glucose 6-phosphate (R01786, EC 2.7.1.1). Catalysed by hexokinase: Hex-C (6609261), Hex-t1 (6617047), Hex-t2 (6617048), Hex-A (6617468).
2) alpha-D-Glucose 6-phosphate <=> D-Glucose 1-phosphate. D-Glucose 1-phosphate <=> alpha-D-Glucose 6-phosphate (R00959, EC 5.4.2.2). Catalysed by phosphoglucomutase: Pgm1 (6605877), Pgm2a (6608297).
3) D-Glucose 1-phosphate <=> UDP-glucose. UTP + D-Glucose 1-phosphate <=> Diphosphate + UDP-glucose (R00289, EC 2.7.7.9). Catalysed by UTP--glucose-1-phosphate uridylyltransferase: UGP (6605002).

GDP-Man biosynthesis, Man => GDP-Man (module M01015, complete in this genome)
1) D-Mannose => D-Mannose 6-phosphate. ATP + D-Mannose <=> ADP + D-Mannose 6-phosphate (R01326, EC 2.7.1.1). Catalysed by hexokinase: Hex-C, Hex-t1, Hex-t2, Hex-A.
2) D-Mannose 6-phosphate <=> D-Mannose 1-phosphate (R01818, EC 5.4.2.8). Catalysed by phosphomannomutase: Pmm2 (6605463).
3) D-Mannose 1-phosphate <=> GDP-mannose. GTP + D-Mannose 1-phosphate <=> Diphosphate + GDP-mannose (R00885, EC 2.7.7.13). Catalysed by mannose-1-phosphate guanylyltransferase: Gmppa (6609312), Gmppb (6613871).

UDP-Xyl/L-Ara biosynthesis, UDP-Glc => UDP-Xyl => UDP-L-Ala (module M00997, partly present)
1) UDP-glucose => UDP-glucuronate. UDP-glucose + H2O + 2 NAD+ <=> UDP-glucuronate + 2 NADH + 2 H+ (R00286, EC 1.1.1.22). Catalysed by UDPglucose 6-dehydrogenase: sgl (6611076).
2) UDP-glucuronate => UDP-D-xylose. UDP-glucuronate <=> UDP-D-xylose + CO2 (R01384, EC 4.1.1.35). Catalysed by UDP-glucuronate decarboxylase: Uxs (6604829).
3) UDP-D-xylose <=> UDP-L-arabinose. Reaction R01473. No gene is listed for this step.

Further reactions
* N-Acetyl-alpha-D-galactosamine 1-phosphate <=> UDP-N-acetyl-D-galactosamine. UTP + N-Acetyl-alpha-D-galactosamine 1-phosphate <=> Diphosphate + UDP-N-acetyl-D-galactosamine (R10183, EC 2.7.7.83). Catalysed by UDP-N-acetylglucosamine/UDP-N-acetylgalactosamine diphosphorylase: mmy.
* N-Acetyl-D-glucosamine => N-Acetyl-D-glucosamine 6-phosphate. ATP + N-Acetyl-D-glucosamine <=> ADP + N-Acetyl-D-glucosamine 6-phosphate (R01201, EC 2.7.1.59). Catalysed by N-acetylglucosamine kinase: Nagk (6606275).
* D-Fructose 6-phosphate <=> D-Mannose 6-phosphate. D-Mannose 6-phosphate <=> D-Fructose 6-phosphate (R00772, EC 5.3.1.8). Catalysed by mannose-6-phosphate isomerase: Mpi (6607046).
* alpha-D-Galactose 1-phosphate <=> UDP-alpha-D-galactose. UDP-glucose + alpha-D-Galactose 1-phosphate <=> D-Glucose 1-phosphate + UDP-alpha-D-galactose (R00955, EC 2.7.7.12). Catalysed by UDPglucose--hexose-1-phosphate uridylyltransferase: Galt (6611421).
* UDP-glucose <=> UDP-alpha-D-galactose (R00291, EC 5.1.3.2). Catalysed by UDP-glucose 4-epimerase: Gale (6610200).
* D-Glucosamine 6-phosphate => D-Fructose 6-phosphate. D-Glucosamine 6-phosphate + H2O <=> D-Fructose 6-phosphate + Ammonia (R00765, EC 3.5.99.6). Catalysed by glucosamine-6-phosphate deaminase: Oscillin (6613494).
* UDP-N-acetyl-alpha-D-glucosamine => Chitin. UDP-N-acetyl-alpha-D-glucosamine + Chitin <=> UDP + Chitin (R02335, EC 2.4.1.16). Catalysed by chitin synthase: kkv (6613934), Chs2 (6616529).
* Chitin => N-Acetyl-D-glucosamine. Chitin + H2O <=> N-Acetyl-D-glucosamine + Chitin (R01206, EC 3.2.1.14). Catalysed by chitinase: Cht5 (6606481), Cht2 (6610393), Cht7 (6610552), Cht11 (6612192), Cht8 (6615293), Cht12 (6615294), Cht4 (6615295), Cht9 (6615296), Cht10 (6620608).
* N-Acetyl-D-glucosamine 6-phosphate => D-Glucosamine 6-phosphate. N-Acetyl-D-glucosamine 6-phosphate + H2O <=> D-Glucosamine 6-phosphate + Acetate (R02059, EC 3.5.1.25). Catalysed by N-acetylglucosamine-6-phosphate deacetylase: 6615103.
* D-Glucosamine => D-Glucosamine 6-phosphate. ATP + D-Glucosamine <=> ADP + D-Glucosamine 6-phosphate (R01961, EC 2.7.1.1). Catalysed by hexokinase: Hex-C, Hex-t1, Hex-t2, Hex-A.
* Chitin => Chitobiose. Chitin + H2O <=> Chitobiose + Chitin (R02334, EC 3.2.1.14). Catalysed by chitinase: Cht5, Cht2, Cht7, Cht11, Cht8, Cht12, Cht4, Cht9, Cht10.
* Chitobiose => N-Acetyl-D-glucosamine. Chitobiose + H2O <=> 2 N-Acetyl-D-glucosamine (R00022, EC 3.2.1.52). Catalysed by hexosaminidase: Hexo1 (6610763), Hexo2 (6619847).
* alpha-D-Glucose 6-phosphate <=> beta-D-Fructose 6-phosphate (R02740, EC 5.3.1.9). Catalysed by glucose-6-phosphate isomerase: Pgi (6608249).
* alpha-D-Glucose 6-phosphate <=> D-Fructose 6-phosphate (R13199, EC 5.3.1.9). Catalysed by glucose-6-phosphate isomerase: Pgi.
* D-Fructose => D-Fructose 6-phosphate. ATP + D-Fructose <=> ADP + D-Fructose 6-phosphate (R00760, EC 2.7.1.1). Catalysed by hexokinase: Hex-C, Hex-t1, Hex-t2, Hex-A.
* N-Acetyl-D-galactosamine => N-Acetyl-alpha-D-galactosamine 1-phosphate. N-Acetyl-D-galactosamine + ATP <=> N-Acetyl-alpha-D-galactosamine 1-phosphate + ADP (R08967, EC 2.7.1.157). Catalysed by N-acetylgalactosamine kinase: Galk (6604968).

Modules complete in this genome
* UDP-Glc biosynthesis, Glc => UDP-Glc (M00549)
* UDP-GlcNAc biosynthesis, eukaryotes, Fru-6P => UDP-GlcNAc (M00892)
* UDP-GlcNAc biosynthesis, GlcNAc => UDP-GlcNAc (M01003)
* GDP-Man biosynthesis, Man => GDP-Man (M01015)
* GDP-Man biosynthesis, Fru-6P => GDP-Man (M01000)
